LPS lipid A biosynthesis in Nocardia cerradoensis

Class: Bacterial outer membrane biogenesis. Proteins placed by automatic annotation (unreviewed entries).

Member: glucosamine-1-phosphate N-acetyltransferase (EC 2.3.1.157); UDP-N-acetylglucosamine diphosphorylase (EC 2.7.7.23). Genes: glmU (B7C42_05597, A0A231H0N8)
  alpha-D-glucosamine 1-phosphate + acetyl-CoA = N-acetyl-alpha-D-glucosamine 1-phosphate + CoA + H(+) [RHEA:13725]
  N-acetyl-alpha-D-glucosamine 1-phosphate + UTP + H(+) = UDP-N-acetyl-alpha-D-glucosamine + diphosphate [RHEA:13509]
